combined oxidative phosphorylation deficiency 57
Mus musculus, Rat Genome Database disease ontology annotations

A combined oxidative phosphorylation deficiency that has material basis in compound heterozygous or homozygous mutation in the CRLS1 gene on chromosome 20p12.

Identifier: DOID:0070430
Synonyms: COXPD57
Parent terms: is a autosomal recessive disease; is a combined oxidative phosphorylation deficiency
Evidence codes: ISO sequence orthology

Genes annotated directly (1):
- Crls1 (cardiolipin synthase 1): ISO from ClinVar; ISO from OMIM
